AGORA2 Hafnia paralvei FDAARGOS 158: Reactions with no subsystem
Organism: Hafnia paralvei FDAARGOS 158
1 reaction.

1. bio1
   0.0030965 10-Formyltetrahydrofolate + 0.0030965 2-Demethylmenaquinone 8 + 0.0030965 5-Methyltetrahydrofolate + 0.0030965 acyl carrier protein + 0.025011 Peptidoglycan polymer (n subunits) + 0.0030965 Adenosylcobalamin + 0.42793 L-alanine + 0.0030965 S-Adenosyl-L-methionine + 0.2467 L-arginine + 0.20083 L-asparagine + 0.20083 L-aspartate + 40.1102 ATP + 0.0030965 calcium(2+) + 0.0030965 Chloride + 0.010648 cardiolipin (tetraoctadecanoyl, n-C18:0) + 0.010648 cardiolipin (14-methyl-hexadecanoyl, anteiso-C17) + 0.010648 cardiolipin (15-methyl-hexadecanoyl, iso-C17) + 0.0030965 CoA + 0.0030965 Co2+ + 0.025011 core oligosaccharide lipid A + 0.084104 CTP + 0.0030965 Cu2+ + 0.076147 L-cysteine + 0.016596 dATP + 0.015445 dCTP + 0.015445 dGTP + DNA replication + 0.02504 dTDP-L-rhamnose + 0.016596 dTTP + 0.0030965 FAD + 0.0030965 Fe2+ + 0.0030965 Fe3+ + 0.21909 L-glutamine + 0.21909 L-glutamate + 0.50987 Glycine + 0.0030965 Reduced glutathione + 0.13541 GTP + 35.5403 H2O + 0.079264 L-histidine + 0.2418 L-isoleucine + 0.0030965 potassium + 0.02504 KDO(2)-lipid IV(A) with laurate + 0.37539 L-leucine + 0.28544 L-lysine + 0.1278 L-methionine + 0.0030965 magnesium + 0.0030965 Mn2+ + 0.0030965 Menaquinone 8 + 0.0030965 NAD+ + 0.0030965 NADP+ + 0.010648 phosphatidylethanolamine (dioctadecanoyl, n-C18:0) + 0.010648 Phosphatidylethanolamine (14-methyl-hexadecanoyl, anteiso-C17) + 0.010648 Phosphatidylethanolamine (15-methyl-hexadecanoyl, iso-C17) + 0.010648 Phosphatidylglycerol (dioctadecanoyl, n-C18:0) + 0.010648 Phosphatidylglycerol (14-methyl-hexadecanoyl, anteiso-C17) + 0.010648 Phosphatidylglycerol (15-methyl-hexadecanoyl, iso-C17) + 0.15452 L-phenylalanine + 0.0030965 Protoheme + 0.18435 L-proline + Protein biosynthesis + 0.0030965 Putrescine + 0.0030965 Pyridoxal 5-phosphate + 0.0030965 Ubiquinone-8 + 0.0030965 Riboflavin + RNA transcription + 0.17946 L-serine + 0.0030965 Siroheme + 0.0030965 sulfate + 0.0030965 Spermidine + 0.0030965 5,6,7,8-Tetrahydrofolate + 0.0030965 Thiamine diphosphate + 0.21107 L-threonine + 0.047202 L-tryptophan + 0.12068 L-tyrosine + 0.025011 Undecaprenyl diphosphate + 0.090832 UTP + 0.35223 L-valine + 0.0030965 Zinc → 0.025011 Peptidoglycan polymer (n-1 subunits) + 40 ADP + 0.0030965 apoprotein + Produced biomass + 0.0030965 Cobinamide + 0.0030965 5,6-Dimethylbenzimidazole + 40 H+ + 39.9969 phosphate + 0.4846 Diphosphate  (cytoplasm)